USP32: predicted functional interactions
Reactome functional interaction network. Organism: Homo sapiens.

USP32 has a predicted functional interaction (classifier score) with USP17L10 (0.90), USP17L11 (0.90), USP17L12 (0.90), USP17L13 (0.90), USP17L17 (0.90), USP17L18 (0.90), USP17L19 (0.90), USP17L20 (0.90), USP17L21 (0.90), USP17L22 (0.90), USP17L5 (0.90), USP25 (0.90), USP28 (0.92), USP36 (0.89), USP4 (0.93), USP42 (0.91), USP51 (0.90), USP6 (0.93).